Pathway: Glutathione metabolism - Oenanthe melanoleuca (Eastern black-eared wheatear)
KEGG pathway oma00480
Organism: Oenanthe melanoleuca (Eastern black-eared wheatear) (Eukaryotes > Animals > Birds > Passeriformes)
The steps and any description are KEGG's general ones. This genome's genes are matched to them by orthology.
Class: Metabolism > Metabolism of other amino acids

Glutathione biosynthesis, glutamate => glutathione (module M00118, complete in this genome)
1) L-Glutamate => gamma-L-Glutamyl-L-cysteine. ATP + L-Glutamate + L-Cysteine <=> ADP + Orthophosphate + gamma-L-Glutamyl-L-cysteine (R00894, EC 6.3.2.2). Catalysed by glutamate---cysteine ligase catalytic subunit: GCLC (130250583); glutamate---cysteine ligase regulatory subunit: GCLM (130256357).
2) gamma-L-Glutamyl-L-cysteine => Glutathione. ATP + gamma-L-Glutamyl-L-cysteine + Glycine <=> ADP + Orthophosphate + Glutathione (R00497, EC 6.3.2.3). Catalysed by glutathione synthase: GSS (130261186).

Further reactions
* gamma-L-Glutamyl-L-cysteine => L-Cysteine + 5-Oxoproline. gamma-L-Glutamyl-L-cysteine <=> 5-Oxoproline + L-Cysteine (R02743, EC 4.3.2.9). Catalysed by gamma-glutamylcyclotransferase: GGCT (130250068).
* 5-Oxoproline => L-Glutamate. ATP + 5-Oxoproline + 2 H2O <=> ADP + Orthophosphate + L-Glutamate (R00251, EC 3.5.2.9). Catalysed by 5-oxoprolinase (ATP-hydrolysing): OPLAH (130250304).
* NADPH + Glutathione disulfide => NADP+ + Glutathione. 2 Glutathione + NADP+ <=> Glutathione disulfide + NADPH + H+ (R00115, EC 1.8.1.7). Catalysed by glutathione reductase (NADPH): GSR (130252387).
* Glutathione => Glutathione disulfide. Hydrogen peroxide + 2 Glutathione <=> Glutathione disulfide + 2 H2O (R00274, EC 1.11.1.9). Catalysed by glutathione peroxidase: GPX2 (130254518), GPX7 (130256509), GPX1 (130258180), GPX3 (130258682), GPX8 (130265516).
* Glutathione => Cys-Gly + L-Glutamate. Glutathione + H2O <=> Cys-Gly + L-Glutamate (R00494, EC 3.4.19.13). Catalysed by gamma-glutamyltranspeptidase / glutathione hydrolase: GGT7 (130261438); gamma-glutamyltranspeptidase / glutathione hydrolase / leukotriene-C4 hydrolase: GGT1 (130259616), GGT5 (130259618).
* Cys-Gly => Glycine + L-Cysteine. Cys-Gly + H2O <=> L-Cysteine + Glycine (R00899, EC 3.4.11.1, 3.4.11.2). Catalysed by aminopeptidase N: ANPEP (130257242); cytosol aminopeptidase: LAP3 (130252252).
* Glutathione + L-Amino acid => (5-L-Glutamyl)-L-amino acid + Cys-Gly. Glutathione + L-Amino acid <=> Cys-Gly + (5-L-Glutamyl)-L-amino acid (R01262, EC 2.3.2.2). Catalysed by gamma-glutamyltranspeptidase / glutathione hydrolase: GGT7; gamma-glutamyltranspeptidase / glutathione hydrolase / leukotriene-C4 hydrolase: GGT1, GGT5.
* (5-L-Glutamyl)-L-amino acid <=> 5-Oxoproline + L-Amino acid (R03749, EC 4.3.2.9). Catalysed by gamma-glutamylcyclotransferase: GGCT.
* Glutathione => Glutathione disulfide. Insulin + 2 Glutathione <=> Reduced insulin + Glutathione disulfide (R02824, EC 1.8.4.2). Catalysed by protein-disulfide reductase (glutathione): TXNDC12 (130256157).
* Glutathione => Glutathione disulfide. Lipid hydroperoxide + 2 Glutathione <=> Lipid + Glutathione disulfide + 2 H2O (R03167, EC 1.11.1.12). Catalysed by phospholipid-hydroperoxide glutathione peroxidase: GPX4 (130264347).
* RX + Glutathione => R-S-Glutathione. RX + Glutathione <=> Halide + R-S-Glutathione (R03522, EC 2.5.1.18). Catalysed by glutathione S-transferase: MGST1 (130248595), 130251606, 130251607, 130251608, 130251609, 130251610, 130251612, 130254739, MGST3 (130256173), 130259682, GSTT2B (130259684), 130263613, 130263614; prostaglandin-H2 D-isomerase / glutathione transferase: HPGDS (130252655); glutathione S-transferase kappa 1: GSTK1 (130259947); glutathione transferase: LANCL1 (130255548).
* R-S-Glutathione => R-S-Cysteinylglycine + L-Glutamate. R-S-Glutathione + H2O <=> R-S-Cysteinylglycine + L-Glutamate (R03916, EC 2.3.2.2). Catalysed by gamma-glutamyltranspeptidase / glutathione hydrolase: GGT7; gamma-glutamyltranspeptidase / glutathione hydrolase / leukotriene-C4 hydrolase: GGT1, GGT5.
* R-S-Cysteinylglycine => S-Substituted L-cysteine + Glycine. R-S-Cysteinylglycine + H2O <=> S-Substituted L-cysteine + Glycine (R04951, EC 3.4.11.1, 3.4.11.2). Catalysed by aminopeptidase N: ANPEP; cytosol aminopeptidase: LAP3.
* S-Substituted L-cysteine + Acetyl-CoA => S-Substituted N-acetyl-L-cysteine. Acetyl-CoA + S-Substituted L-cysteine <=> CoA + S-Substituted N-acetyl-L-cysteine (R04950, EC 2.3.1.80). Catalysed by N-acetyltransferase 8: NAT8 (130252111).
* Glutathione => Glutathione disulfide. Protein dithiol + Glutathione disulfide <=> Protein disulfide + 2 Glutathione (R03915, EC 1.8.4.2). Catalysed by protein-disulfide reductase (glutathione): TXNDC12.
* Glutathione <=> Cys-Gly + 5-Oxoproline (R11861, EC 4.3.2.7). Catalysed by glutathione-specific gamma-glutamylcyclotransferase: CHAC2 (130251778), CHAC1 (130254176).
* Glutathione => Glutathione disulfide. 2 Glutathione + ROOH <=> Glutathione disulfide + H2O + ROH (R12578, EC 1.11.1.27). Catalysed by peroxiredoxin 6: PRDX6 (130256269).
* Spermidine => Spermine. S-Adenosylmethioninamine + Spermidine <=> 5'-Methylthioadenosine + Spermine (R02869, EC 2.5.1.22). Catalysed by spermine synthase: SMS (130260523).
* Tryparedoxin => Tryparedoxin disulfide. 2'-Deoxyribonucleoside diphosphate + Tryparedoxin disulfide + H2O <=> Ribonucleoside diphosphate + Tryparedoxin (R08363, EC 1.17.4.1). Catalysed by ribonucleoside-diphosphate reductase subunit M1: RRM1 (130251859); ribonucleoside-diphosphate reductase subunit M2: RRM2B (130249967), RRM2 (130251703).
* Trypanothione => Trypanothione disulfide. 2'-Deoxyribonucleoside diphosphate + Trypanothione disulfide + H2O <=> Ribonucleoside diphosphate + Trypanothione (R08364, EC 1.17.4.1). Catalysed by ribonucleoside-diphosphate reductase subunit M1: RRM1; ribonucleoside-diphosphate reductase subunit M2: RRM2B, RRM2.
* NADP+ => NADPH. Isocitrate + NADP+ <=> 2-Oxoglutarate + CO2 + NADPH + H+ (R00267, EC 1.1.1.42). Catalysed by isocitrate dehydrogenase: IDH1 (130255584), IDH2 (130257327).
* NADP+ => NADPH. 6-Phospho-D-gluconate + NADP+ <=> D-Ribulose 5-phosphate + CO2 + NADPH + H+ (R01528, EC 1.1.1.44). Catalysed by 6-phosphogluconate dehydrogenase: PGD (130261708).
* NADP+ => NADPH. beta-D-Glucose 6-phosphate + NADP+ <=> D-Glucono-1,5-lactone 6-phosphate + NADPH + H+ (R02736, EC 1.1.1.363, 1.1.1.49). Catalysed by glucose-6-phosphate 1-dehydrogenase: G6PD (130266112).
* L-Ornithine => Putrescine. L-Ornithine <=> Putrescine + CO2 (R00670, EC 4.1.1.17). Catalysed by ornithine decarboxylase: ODC1 (130250904).
* Putrescine => Spermidine. S-Adenosylmethioninamine + Putrescine <=> 5'-Methylthioadenosine + Spermidine (R01920, EC 2.5.1.16). Catalysed by spermidine synthase: SRM (130261626).
* Cadaverine => Aminopropylcadaverine. S-Adenosylmethioninamine + Cadaverine <=> 5'-Methylthioadenosine + Aminopropylcadaverine (R08359, EC 2.5.1.16). Catalysed by spermidine synthase: SRM.

Modules complete in this genome
* Glutathione biosynthesis, glutamate => glutathione (M00118)
